One subsystem of EMBL GEMs Cohnella panacarvi Gsoil 349, a genome-scale metabolic model of Cohnella panacarvi Gsoil 349: 15 reactions and 22 genes.
The model file names no subsystems; reactions are grouped by the subsystem or pathway that their identifiers have in BiGG, VMH, KEGG or MetaCyc, so a group may be only a fragment of its pathway.

1. Cytochrome oxidase bo3 (ubiquinol-8: 4 protons) (periplasm)
   4 H+ [cytosol] + 0.5 O2 [cytosol] + Ubiquinol-8 [cytosol] → H2O [cytosol] + Ubiquinone-8 [cytosol] + 4 H+ [periplasm]
   Genes: WP_027087088.1 and WP_027087089.1 and WP_027087090.1 and WP_027087091.1

2. Glycerol-3-phosphate dehydrogenase (ubiquinone-8)
   Glycerol 3-phosphate + Ubiquinone-8 → Dihydroxyacetone phosphate + Ubiquinol-8  (cytosol)
   Genes: WP_027087466.1

3. Glycerol-3-phosphate dehydrogenase (menaquinone-8)
   Glycerol 3-phosphate + Menaquinone 8 → Dihydroxyacetone phosphate + Menaquinol 8  (cytosol)
   Genes: WP_027087466.1

4. Glucose dehydrogenase (ubiquinone-8 as acceptor) (periplasm)
   Ubiquinone-8 [cytosol] + D-Glucose [periplasm] + H2O [periplasm] → Ubiquinol-8 [cytosol] + D-Gluconate [periplasm] + H+ [periplasm]
   Genes: WP_027085991.1

5. L-Lactate dehydrogenase (ubiquinone), EC 1.1.2.3
   L-Lactate + Ubiquinone-8 → Pyruvate + Ubiquinol-8  (cytosol)
   Genes: WP_027084730.1 and WP_027084731.1 and WP_027084732.1

6. L-Lactate dehydrogenase (menaquinone), EC 1.1.2.3
   L-Lactate + Menaquinone 8 → Menaquinol 8 + Pyruvate  (cytosol)
   Genes: WP_027084730.1 and WP_027084731.1 and WP_027084732.1

7. NADH dehydrogenase (menaquinone-8 & 0 protons)
   H+ + Menaquinone 8 + NADH → Menaquinol 8 + NAD+  (cytosol)
   Genes: WP_027085148.1

8. NADH dehydrogenase (ubiquinone-8 )
   H+ + NADH + Ubiquinone-8 → NAD+ + Ubiquinol-8  (cytosol)
   Genes: WP_027087163.1

9. NADPH Quinone Reductase (Ubiquinone-8)
   H+ + NADPH + Ubiquinone-8 → NADP+ + Ubiquinol-8  (cytosol)
   Genes: WP_027086592.1

10. NADPH Quinone Reductase (Menaquinone-8)
   H+ + Menaquinone 8 + NADPH → Menaquinol 8 + NADP+  (cytosol)
   Genes: WP_027085148.1

11. Nitrite Reductase (NADH), EC 1.7.1.4
   5 H+ + 3 NADH + Nitrite → 2 H2O + 3 NAD+ + Ammonium  (cytosol)
   Genes: WP_027086084.1 and WP_027086085.1

12. QRr
   H+ + NADPH + Ubiquinone → NADP+ + Ubiquinol  (cytosol)
   Genes: WP_051421844.1

13. Thioredoxin reductase (NADPH), EC 1.8.1.9
   H+ + NADPH + Oxidized thioredoxin → NADP+ + Reduced thioredoxin  (cytosol)
   Genes: WP_027085803.1 or WP_027086339.1 or WP_027086974.1 or WP_027087555.1 or WP_027087812.1 or WP_027087831.1 or WP_084760396.1 or (WP_027086339.1 and WP_027087812.1) or (WP_027087555.1 and WP_027087812.1) or (WP_027087555.1 and WP_084760396.1)

14. Glycerol-3-phosphate dehydrogenase (demethylmenaquinone-8), EC 1.1.99.5
   2-Demethylmenaquinone 8 + Glycerol 3-phosphate → 2-Demethylmenaquinol 8 + Dihydroxyacetone phosphate  (cytosol)
   Genes: WP_027087466.1

15. Trimethylamine N-oxide reductase (demethylmenaquinol 8)
   2-Demethylmenaquinol 8 [cytosol] + H+ [extracellular space] + Trimethylamine N-oxide [extracellular space] → 2-Demethylmenaquinone 8 [cytosol] + H2O [extracellular space] + Trimethylamine [extracellular space]

Genes: WP_027087088.1, WP_027087089.1, WP_027087090.1, WP_027087091.1, WP_027087466.1, WP_027085991.1, WP_027084730.1, WP_027084731.1, WP_027084732.1, WP_027085148.1, WP_027087163.1, WP_027086592.1, WP_027086084.1, WP_027086085.1, WP_051421844.1, WP_027085803.1, WP_027086339.1, WP_027086974.1, WP_027087555.1, WP_027087812.1, WP_027087831.1, WP_084760396.1

Subsystem: Oxidative Phosphorylation